Heme O biosynthesis in Mycolicibacterium hodleri

Class: Porphyrin-containing compound metabolism. Proteins placed by automatic annotation (unreviewed entries).

Sub-pathway: heme O from protoheme
Step 1 of 1: heme o synthase (EC 2.5.1.141). Genes: ctaB (EAH80_23145, A0A502E1C0), ctaB (D8S82_11240, A0A544W2F6)
  heme b + (2E,6E)-farnesyl diphosphate + H2O = Fe(II)-heme o + diphosphate [RHEA:28070]
